AGORA2 Lachnospiraceae nov ERR1204061: Tryptophan metabolism
Organism: Lachnospiraceae nov ERR1204061
8 reactions and 7 genes.
Reactions are grouped by the subsystem they have in other AGORA2 strains.

1. anthranilate synthase (ANS), EC 4.1.3.27
   chorismate + L-glutamine -> anthranilate + L-glutamate + proton + Pyruvate  (cytoplasm)
   Genes: ERR1204061.contigs.RAST.CDS.2908 and ERR1204061.contigs.RAST.CDS.2907

2. anthranilate phosphoribosyltransferase (ANPRT), EC 2.4.2.18
   anthranilate + 5-Phospho-alpha-D-ribose 1-diphosphate -> Diphosphate + N-(5-Phospho-D-ribosyl)anthranilate  (cytoplasm)
   Genes: ERR1204061.contigs.RAST.CDS.2906

3. phosphoribosylanthranilate isomerase (PRAI), EC 5.3.1.24
   N-(5-Phospho-D-ribosyl)anthranilate <-> 1-(2-Carboxyphenylamino)-1-deoxy-D-ribulose 5-phosphate  (cytoplasm)
   Genes: ERR1204061.contigs.RAST.CDS.2904

4. indole-3-glycerol-phosphate synthase (IGPS), EC 4.1.1.48
   1-(2-Carboxyphenylamino)-1-deoxy-D-ribulose 5-phosphate + proton -> C-(3-Indolyl)-glycerol 3-phosphate + Carbon dioxide + Water  (cytoplasm)
   Genes: ERR1204061.contigs.RAST.CDS.2905

5. tryptophan synthase (indoleglycerol phosphate) (TRPS1), EC 4.2.1.20
   C-(3-Indolyl)-glycerol 3-phosphate + L-serine -> Glyceraldehyde 3-phosphate + Water + L-tryptophan  (cytoplasm)
   Genes: ERR1204061.contigs.RAST.CDS.2902 and ERR1204061.contigs.RAST.CDS.2903

6. (1S,2R)-1-C-(indol-3-yl)glycerol 3-phosphate (TRPS3r), EC 4.2.1.20
   C-(3-Indolyl)-glycerol 3-phosphate <-> Glyceraldehyde 3-phosphate + Indole  (cytoplasm)
   Genes: ERR1204061.contigs.RAST.CDS.2902 and ERR1204061.contigs.RAST.CDS.2903

7. tryptophan synthase (indole) (TRPS2), EC 4.2.1.122, 4.2.1.20
   Indole + L-serine -> Water + L-tryptophan  (cytoplasm)
   Genes: ERR1204061.contigs.RAST.CDS.2902 and ERR1204061.contigs.RAST.CDS.2903

8. anthranilate synthase 2 (ANS2), EC 4.1.3.27
   chorismate + Ammonium -> anthranilate + Water + proton + Pyruvate  (cytoplasm)
   Genes: ERR1204061.contigs.RAST.CDS.2908 and ERR1204061.contigs.RAST.CDS.2907